One subsystem of AGORA2 Barnesiella viscericola DSM 18177, a genome-scale metabolic model of Barnesiella viscericola DSM 18177, version 2.01: 22 reactions and 22 genes.

1. Aldehyde Dehydrogenase (Acetaldehyde, NAD), EC 1.2.1.3, 1.2.1.5
   Acetaldehyde + Water + Nicotinamide adenine dinucleotide -> Acetate + 2 proton + Nicotinamide adenine dinucleotide - reduced  (cytosol)
   Genes: BARVI_RS02380 or BARVI_RS04825

2. Enolase, EC 4.2.1.11
   D-Glycerate 2-phosphate <-> Water + Phosphoenolpyruvate  (cytosol)
   Genes: eno

3. Pyruvate Kinase, EC 2.7.1.40
   ADP + proton + Phosphoenolpyruvate -> ATP + Pyruvate  (cytosol)
   Genes: pyk

4. Pyruvate,phosphate dikinase., EC 2.7.9.1
   ATP + hydrogenphosphate + Pyruvate -> AMP + proton + Phosphoenolpyruvate + Diphosphate  (cytosol)
   Genes: ppdK

5. phosphoenolpyruvate synthase, EC 2.7.9.2
   ATP + Water + Pyruvate -> AMP + 2 proton + Phosphoenolpyruvate + hydrogenphosphate  (cytosol)
   Genes: BARVI_RS02595

6. aldose 1-epimerase (glucose), reversible, EC 5.1.3.3
   beta D-glucose <-> D-glucose  (cytosol)
   Genes: BARVI_RS10365 or BARVI_RS00600 or BARVI_RS11420 or BARVI_RS05820 or BARVI_RS02835

7. Hexokinase (D-Glucose:ATP), EC 2.7.1.1, 2.7.1.2
   ATP + D-glucose -> ADP + D-Glucose 6-phosphate + proton  (cytosol)
   Genes: BARVI_RS04575

8. alpha-D-Glucose 6-phosphate ketol-isomerase, EC 5.3.1.9
   D-Glucose 6-phosphate <-> beta-D-glucose 6-phosphate  (cytosol)
   Genes: BARVI_RS05395

9. beta-D-Glucose 6-phosphate ketol-isomerase, EC 5.3.1.9
   beta-D-glucose 6-phosphate <-> D-Fructose 6-phosphate  (cytosol)
   Genes: BARVI_RS05395

10. Phosphofructokinase, EC 2.7.1.11
   ATP + D-Fructose 6-phosphate -> ADP + D-Fructose 1,6-bisphosphate + proton  (cytosol)
   Genes: pfkA

11. Fructose-Bisphosphate Aldolase, EC 4.1.2.13
   D-Fructose 1,6-bisphosphate <-> Dihydroxyacetone phosphate + Glyceraldehyde 3-phosphate  (cytosol)
   Genes: BARVI_RS08835

12. Triose-Phosphate Isomerase, EC 5.3.1.1
   Dihydroxyacetone phosphate <-> Glyceraldehyde 3-phosphate  (cytosol)
   Genes: tpiA

13. Glyceraldehyde-3-Phosphate Dehydrogenase, EC 1.2.1.12, 1.2.1.59
   Glyceraldehyde 3-phosphate + Nicotinamide adenine dinucleotide + hydrogenphosphate <-> 3-Phospho-D-glyceroyl phosphate + proton + Nicotinamide adenine dinucleotide - reduced  (cytosol)
   Genes: gap

14. Phosphoglycerate Kinase, EC 2.7.2.3
   3-Phospho-D-glycerate + ATP <-> 3-Phospho-D-glyceroyl phosphate + ADP  (cytosol)
   Genes: BARVI_RS01860

15. Glucose-6-Phosphate Isomerase, EC 5.3.1.9
   D-Glucose 6-phosphate <-> D-Fructose 6-phosphate  (cytosol)
   Genes: BARVI_RS05395

16. phosphoglucomutase, EC 5.4.2.2
   beta D-Glucose 1-phosphate <-> beta-D-glucose 6-phosphate  (cytosol)
   Genes: BARVI_RS05410

17. Phosphoglucomutase, EC 5.4.2.2, 5.4.2.5, 5.4.2.8
   D-Glucose 1-phosphate <-> D-Glucose 6-phosphate  (cytosol)
   Genes: BARVI_RS04295

18. ATPD-glucose 6-phosphotransferase, EC 2.7.1.1
   ATP + beta D-glucose -> ADP + beta-D-glucose 6-phosphate + proton  (cytosol)
   Genes: BARVI_RS04575

19. pyruvate dehydrogenase (dihydrolipoamide dehydrogenase), EC 1.8.1.4
   dihydrolipoamide + Nicotinamide adenine dinucleotide -> proton + lipoamide + Nicotinamide adenine dinucleotide - reduced  (cytosol)
   Genes: lpdA

20. Phosphofructokinase, EC 2.7.1.11
   ATP + D-Tagatose 6-phosphate -> ADP + proton + D-Tagatose 1,6-biphosphate  (cytosol)
   Genes: pfkA

21. Phosphoglycerate Mutase, EC 5.4.2.1, 5.4.2.11, 5.4.2.12
   D-Glycerate 2-phosphate <-> 3-Phospho-D-glycerate  (cytosol)
   Genes: gpmI

22. D-Glyceraldehyde:NAD+ Oxidoreductase Ec:1.2.1.3
   D-Glyceraldehyde + Water + Nicotinamide adenine dinucleotide <-> D-glycerate + 2 proton + Nicotinamide adenine dinucleotide - reduced  (cytosol)
   Genes: BARVI_RS02380 or BARVI_RS04825

Subsystem: Glycolysis/gluconeogenesis